Coenzyme metabolism > tetrahydrofolate metabolism > pterin biosynthesis > Nudix-type hydrolase
Utricularia gibba, MapMan bin assignment (PLAZA 5.0)

Identifier: 7.5.2.2
Parent bin: Coenzyme metabolism > tetrahydrofolate metabolism > pterin biosynthesis

Genes assigned to this bin (1):
- unitig_744.g24286
